AMP biosynthesis via salvage pathway in Filifactor alocis ATCC 35896

Class: Purine metabolism. Proteins placed by automatic annotation (unreviewed entries).

Sub-pathway: AMP from ADP
Step 1 of 1: adenylate kinase (EC 2.7.4.3). Genes: adk (HMPREF0389_00826, D6GQ51)
  AMP + ATP = 2 ADP [RHEA:12973]

Sub-pathway: AMP from adenine
Step 1 of 1: adenine phosphoribosyltransferase (EC 2.4.2.7). Genes: apt (HMPREF0389_00470, D6GSB3)
  AMP + diphosphate = 5-phospho-alpha-D-ribose 1-diphosphate + adenine [RHEA:16609]
